Organism: Sorghum bicolor
Source: MapMan bin assignment (PLAZA 5.0)

Genes assigned to this bin (10):
- LOC8055735 (aquaporin NIP1-3)
- LOC8065167 (aquaporin NIP3-1)
- LOC8066437 (aquaporin NIP2-1)
- LOC8067827 (aquaporin NIP3-3)
- LOC8073813 (aquaporin NIP1-1)
- LOC8076566 (aquaporin NIP3-2)
- LOC8076568 (aquaporin NIP3-2)
- LOC8076696 (aquaporin NIP1-4)
- LOC8080506 (aquaporin NIP1-2)
- LOC8081289 (aquaporin NIP2-2)

MapMan bin: Solute transport > channels > MIP family > Nodulin-26-like intrinsic protein (NIP)
Identifier: 24.3.1.1
Parent bin: Solute transport > channels > MIP family
